DTDP-L-rhamnose biosynthesis in Legionella drozanskii LLAP-1

Class: Carbohydrate biosynthesis. Proteins placed by automatic annotation (unreviewed entries).

Member: dTDP-4-dehydrorhamnose 3,5-epimerase (EC 5.1.3.13). Genes: Ldro_2546 (A0A0W0SPZ4)
  dTDP-4-dehydro-6-deoxy-alpha-D-glucose = dTDP-4-dehydro-beta-L-rhamnose [RHEA:16969]
Member: dTDP-4-dehydrorhamnose reductase (EC 1.1.1.133). Genes: rmlD (Ldro_2545, A0A0W0SQ89)
  dTDP-beta-L-rhamnose + NADP(+) = dTDP-4-dehydro-beta-L-rhamnose + NADPH + H(+) [RHEA:21796]
